IMP biosynthesis via salvage pathway in Talaromyces marneffei ATCC 18224

Class: Purine metabolism. Proteins placed by automatic annotation (unreviewed entries).

Other members. Genes: PMAA_060590 (B6QMJ1)
